Receptor: Q7XTW0
Organism: Oryza sativa Japonica Group

Ligands in cell-cell communication lists:
EXPA7 (Expansin-A7): listed by PlantPhoneDB; from orthologs